# Folate transport and metabolism - Corynebacterium uberis
KEGG pathway cuw04981
Organism: Corynebacterium uberis (Prokaryotes > Bacteria > Actinomycetota > Corynebacterium)
Genes are placed on KEGG's reference pathway by orthology. The organism may not use every step.
Only part of this genome's gene assignments is listed here.
Class: Organismal Systems > Digestive system

## Genes
  LH390_03210: dihydrofolate reductase [K00287; EC 1.5.1.3]
  LH390_03215: thymidylate synthase [K00560; EC 2.1.1.45]
  LH390_03890: serine hydroxymethyltransferase [K00600; EC 2.1.2.1]
  LH390_03350: 5-formyltetrahydrofolate cyclo-ligase [K01934; EC 6.3.3.2]
